A KEGG organism pathway
Organism: Vibrio spartinae (Prokaryotes > Bacteria > other Gammaproteobacteria > Vibrio)
Genes are placed on KEGG's reference pathway by orthology. The organism may not use every step.

## Reaction sequence 1
Step 1: Chorismate <=> Isochorismate (R01717, EC 5.4.4.2). Catalysed by isochorismate synthase: dhbC (Vspart_01415); menaquinone-specific isochorismate synthase: menF (Vspart_01143).
Step 2: Isochorismate => 2-Succinyl-5-enolpyruvyl-6-hydroxy-3-cyclohexene-1-carboxylate. Isochorismate + 2-Oxoglutarate <=> 2-Succinyl-5-enolpyruvyl-6-hydroxy-3-cyclohexene-1-carboxylate + CO2 (R08165, EC 2.2.1.9). Catalysed by 2-succinyl-5-enolpyruvyl-6-hydroxy-3-cyclohexene-1-carboxylate synthase: menD (Vspart_01144).
Step 3: 2-Succinyl-5-enolpyruvyl-6-hydroxy-3-cyclohexene-1-carboxylate => (1R,6R)-6-Hydroxy-2-succinylcyclohexa-2,4-diene-1-carboxylate. 2-Succinyl-5-enolpyruvyl-6-hydroxy-3-cyclohexene-1-carboxylate <=> (1R,6R)-6-Hydroxy-2-succinylcyclohexa-2,4-diene-1-carboxylate + Pyruvate (R08166, EC 4.2.99.20). Catalysed by 2-succinyl-6-hydroxy-2,4-cyclohexadiene-1-carboxylate synthase: menH (Vspart_01145).
Step 4: (1R,6R)-6-Hydroxy-2-succinylcyclohexa-2,4-diene-1-carboxylate => 2-Succinylbenzoate. 2-Succinylbenzoate + H2O <=> (1R,6R)-6-Hydroxy-2-succinylcyclohexa-2,4-diene-1-carboxylate (R04031, EC 4.2.1.113). Catalysed by o-succinylbenzoate synthase: menC (Vspart_01148).
Step 5: 2-Succinylbenzoate => 2-Succinylbenzoyl-CoA. ATP + 2-Succinylbenzoate + CoA <=> AMP + Diphosphate + 2-Succinylbenzoyl-CoA (R04030, EC 6.2.1.26). Catalysed by o-succinylbenzoate---CoA ligase: menE (Vspart_01149).
Step 6: 2-Succinylbenzoyl-CoA <=> 1,4-Dihydroxy-2-naphthoyl-CoA. 2-Succinylbenzoyl-CoA <=> 1,4-Dihydroxy-2-naphthoyl-CoA + H2O (R07263, EC 4.1.3.36). Catalysed by naphthoate synthase: menB (Vspart_01146).
Step 7: 1,4-Dihydroxy-2-naphthoyl-CoA => 1,4-Dihydroxy-2-naphthoate. 1,4-Dihydroxy-2-naphthoyl-CoA + H2O <=> 1,4-Dihydroxy-2-naphthoate + CoA (R07262, EC 3.1.2.28). Catalysed by 1,4-dihydroxy-2-naphthoyl-CoA hydrolase: ydiI (Vspart_03998).
Step 8: 1,4-Dihydroxy-2-naphthoate + all-trans-Polyprenyl diphosphate => Demethylmenaquinol. all-trans-Polyprenyl diphosphate + 1,4-Dihydroxy-2-naphthoate <=> Demethylmenaquinol + Diphosphate + CO2 (R10757, EC 2.5.1.74). Catalysed by 1,4-dihydroxy-2-naphthoate polyprenyltransferase: menA (Vspart_00266).
Step 9: Demethylmenaquinol => Menaquinol. Demethylmenaquinol + S-Adenosyl-L-methionine <=> Menaquinol + S-Adenosyl-L-homocysteine (R09736, EC 2.1.1.163). Catalysed by demethylmenaquinone methyltransferase / 2-methoxy-6-polyprenyl-1,4-benzoquinol methylase: ubiE_1 (Vspart_03294).

## Reaction sequence 2
Step 1: Chorismate <=> 4-Hydroxybenzoate. 4-Hydroxybenzoate + Pyruvate <=> Chorismate (R01302, EC 4.1.3.40). Catalysed by chorismate lyase: ubiC (Vspart_03241).
Step 2: 4-Hydroxybenzoate + all-trans-Polyprenyl diphosphate => 4-Hydroxy-3-polyprenylbenzoate. all-trans-Polyprenyl diphosphate + 4-Hydroxybenzoate <=> 4-Hydroxy-3-polyprenylbenzoate + Diphosphate (R05000, EC 2.5.1.39). Catalysed by 4-hydroxybenzoate polyprenyltransferase: ubiA (Vspart_03240).
Step 3: 4-Hydroxy-3-polyprenylbenzoate => 2-Polyprenylphenol. 2-Polyprenylphenol + CO2 <=> 4-Hydroxy-3-polyprenylbenzoate (R04985, EC 4.1.1.98). Catalysed by 4-hydroxy-3-polyprenylbenzoate decarboxylase: ubiD_2 (Vspart_03119); flavin prenyltransferase: Vspart_00399, pad1 (Vspart_04501).
Step 4: 2-Polyprenylphenol => 2-Polyprenyl-6-hydroxyphenol. 2-Polyprenylphenol + NADPH + H+ + Oxygen <=> 2-Polyprenyl-6-hydroxyphenol + NADP+ + H2O (R08768, EC 1.14.13.240). Catalysed by 2-polyprenylphenol 6-hydroxylase: ubiF_1 (Vspart_00499).
Step 5: 2-Polyprenyl-6-hydroxyphenol => 2-Polyprenyl-6-methoxyphenol. 2-Polyprenyl-6-hydroxyphenol + S-Adenosyl-L-methionine <=> 2-Polyprenyl-6-methoxyphenol + S-Adenosyl-L-homocysteine (R08769, EC 2.1.1.222). Catalysed by 2-polyprenyl-6-hydroxyphenyl methylase / 3-demethylubiquinone-9 3-methyltransferase: ubiG_1 (Vspart_01611).
Step 6: 2-Polyprenyl-6-methoxyphenol => 2-Methoxy-6-all-trans-polyprenyl-1,4-benzoquinol. 2-Polyprenyl-6-methoxyphenol + Oxygen <=> 2-Methoxy-6-all-trans-polyprenyl-1,4-benzoquinol + H2O (R12658, EC 1.14.13.-). Catalysed by 2-octaprenyl-6-methoxyphenol hydroxylase: ubiH (Vspart_00498).
Step 7: 2-Methoxy-6-all-trans-polyprenyl-1,4-benzoquinol => 5-Methoxy-2-methyl-3-(all-trans-polyprenyl)benzene-1,4-diol. S-Adenosyl-L-methionine + 2-Methoxy-6-all-trans-polyprenyl-1,4-benzoquinol <=> S-Adenosyl-L-homocysteine + 5-Methoxy-2-methyl-3-(all-trans-polyprenyl)benzene-1,4-diol (R09737, EC 2.1.1.201). Catalysed by demethylmenaquinone methyltransferase / 2-methoxy-6-polyprenyl-1,4-benzoquinol methylase: ubiE_1.
Step 8: 5-Methoxy-2-methyl-3-(all-trans-polyprenyl)benzene-1,4-diol => 3-Demethylubiquinol. 5-Methoxy-2-methyl-3-(all-trans-polyprenyl)benzene-1,4-diol + Reduced acceptor + Oxygen <=> 3-Demethylubiquinol + Acceptor + H2O (R12067, EC 1.14.99.60). Catalysed by 3-demethoxyubiquinol 3-hydroxylase: ubiF_2 (Vspart_00972).
Step 9: 3-Demethylubiquinol => Ubiquinol. S-Adenosyl-L-methionine + 3-Demethylubiquinol <=> S-Adenosyl-L-homocysteine + Ubiquinol (R12657, EC 2.1.1.64). Catalysed by 2-polyprenyl-6-hydroxyphenyl methylase / 3-demethylubiquinone-9 3-methyltransferase: ubiG_1.

## Reaction sequence 3
Step 1: Chorismate <=> 4-Hydroxybenzoate. Reaction R01302 (ubiC), as in step 1 of reaction sequence 2.
Step 2: 4-Hydroxybenzoate + all-trans-Polyprenyl diphosphate => 4-Hydroxy-3-polyprenylbenzoate. Reaction R05000 (ubiA), as in step 2 of reaction sequence 2.
Step 3: 4-Hydroxy-3-polyprenylbenzoate => 2-Polyprenylphenol. Reaction R04985 (ubiD_2, Vspart_00399, pad1), as in step 3 of reaction sequence 2.
Step 4: 2-Polyprenylphenol => 2-Polyprenyl-6-hydroxyphenol. 2-Polyprenylphenol + Prephenate + Acceptor <=> 2-Polyprenyl-6-hydroxyphenol + Phenylpyruvate + CO2 + Reduced acceptor (R13439, EC 1.97.1.15). Catalysed by 2-(all-trans-polyprenyl)phenol 6-hydroxylase (prephenate) UbiU: yhbU_1 (Vspart_00626); 2-(all-trans-polyprenyl)phenol 6-hydroxylase (prephenate) UbiV: Vspart_00625.
Step 5: 2-Polyprenyl-6-hydroxyphenol => 2-Polyprenyl-6-methoxyphenol. Reaction R08769 (ubiG_1), as in step 5 of reaction sequence 2.
Step 6: 2-Polyprenyl-6-methoxyphenol => 2-Methoxy-6-all-trans-polyprenyl-1,4-benzoquinol. 2-Polyprenyl-6-methoxyphenol + Prephenate + Acceptor <=> 2-Methoxy-6-all-trans-polyprenyl-1,4-benzoquinol + Phenylpyruvate + CO2 + Reduced acceptor (R13440, EC 1.97.1.15). Catalysed by 2-(all-trans-polyprenyl)phenol 6-hydroxylase (prephenate) UbiU: yhbU_1; 2-(all-trans-polyprenyl)phenol 6-hydroxylase (prephenate) UbiV: Vspart_00625.
Step 7: 2-Methoxy-6-all-trans-polyprenyl-1,4-benzoquinol => 5-Methoxy-2-methyl-3-(all-trans-polyprenyl)benzene-1,4-diol. Reaction R09737 (ubiE_1), as in step 7 of reaction sequence 2.
Step 8: 5-Methoxy-2-methyl-3-(all-trans-polyprenyl)benzene-1,4-diol => 3-Demethylubiquinol. 5-Methoxy-2-methyl-3-(all-trans-polyprenyl)benzene-1,4-diol + Prephenate + Acceptor <=> 3-Demethylubiquinol + Phenylpyruvate + CO2 + Reduced acceptor (R13441, EC 1.97.1.15). Catalysed by 2-(all-trans-polyprenyl)phenol 6-hydroxylase (prephenate) UbiU: yhbU_1; 2-(all-trans-polyprenyl)phenol 6-hydroxylase (prephenate) UbiV: Vspart_00625.
Step 9: 3-Demethylubiquinol => Ubiquinol. Reaction R12657 (ubiG_1), as in step 9 of reaction sequence 2.

## Further reactions
  Phylloquinone => Phylloquinol. Phylloquinone + NADH + H+ <=> Phylloquinol + NAD+ (R03816, EC 1.6.5.2). Catalysed by NAD(P)H dehydrogenase (quinone): kefF_1 (Vspart_01567), kefF_2 (Vspart_01852), Vspart_04285; NAD(P)H dehydrogenase (quinone): Vspart_02420; NAD(P)H dehydrogenase (quinone): qorB (Vspart_02147).
  Links 2-Polyprenyl-3-methyl-6-methoxy-1,4-benzoquinone and 2-Polyprenyl-3-methyl-5-hydroxy-6-methoxy-1,4-benzoquinone. 2-Polyprenyl-3-methyl-6-methoxy-1,4-benzoquinone + Reduced acceptor + Oxygen <=> 2-Polyprenyl-3-methyl-5-hydroxy-6-methoxy-1,4-benzoquinone + Acceptor + H2O (R08775, EC 1.14.13.-). Catalysed by 3-demethoxyubiquinol 3-hydroxylase: ubiF_2.
  Menaquinone => Menaquinol. Menaquinone + H+ + NADH <=> Menaquinol + NAD+ (R02964, EC 1.6.5.2). Catalysed by NAD(P)H dehydrogenase (quinone): kefF_1, kefF_2, Vspart_04285; NAD(P)H dehydrogenase (quinone): Vspart_02420; NAD(P)H dehydrogenase (quinone): qorB.
  2-Polyprenyl-6-methoxyphenol + Oxygen <=> 2-Polyprenyl-6-methoxy-1,4-benzoquinone + H2O (R08773, EC 1.14.13.-). Catalysed by 2-octaprenyl-6-methoxyphenol hydroxylase: ubiH.
  2-Polyprenyl-6-methoxy-1,4-benzoquinone + S-Adenosyl-L-methionine <=> 2-Polyprenyl-3-methyl-6-methoxy-1,4-benzoquinone + S-Adenosyl-L-homocysteine (R08774). Catalysed by demethylmenaquinone methyltransferase / 2-methoxy-6-polyprenyl-1,4-benzoquinol methylase: ubiE_1.

## Other genes on the map
  Vspart_00628: Putative lipid carrier protein [K24843]

Name of this pathway: Ubiquinone and other terpenoid-quinone biosynthesis - Vibrio spartinae
KEGG pathway vsr00130
Class: Metabolism > Metabolism of cofactors and vitamins

## Modules complete in this genome
  Menaquinone biosynthesis, chorismate (+ polyprenyl-PP) => menaquinol (M00116)
  Ubiquinone biosynthesis, prokaryotes, chorismate (+ polyprenyl-PP) => ubiquinol (M00117)
  Ubiquinone biosynthesis, O2-independent, prokaryotes, chorismate (+ polyprenyl-PP) => ubiquinol (M00989)
